AGORA2 Coprococcus catus GD 7: Pyruvate metabolism
Organism: Coprococcus catus GD 7
16 reactions and 20 genes.

reaction | equation | compartment | EC | gene rule | PMID
aldehyde dehydrogenase (aminoacetaldehyde, nad[c]) | Aminoacetaldehyde + H2O + NAD+ ⇌ Glycine + 2 H+ + NADH | cytosol | 1.2.1.3 | g.3102.peg.2828 | -
acetate kinase | Acetate + ATP ⇌ Acetyl phosphate + ADP | cytosol | 2.7.2.1 | g.3102.peg.3213 | -
phosphotransacetylase | Acetyl-CoA + phosphate ⇌ Acetyl phosphate + CoA | cytosol | 2.3.1.8 | g.3102.peg.2506 | -
alcohol dehydrogenase (glycerol) | D-Glyceraldehyde + H+ + NADH ⇌ Glycerol + NAD+ | cytosol | 1.1.1.1 | g.3102.peg.1165 or g.3102.peg.1432 | -
Lactaldehyde Dehydrogenase | H2O + (S)-lactaldehyde + NAD+ → 2 H+ + L-lactate + NADH | cytosol | 1.2.1.22 | g.3102.peg.2609 | -
S lactate acetaldehyde lyase formate forming | L-lactate → Acetaldehyde + Formate | cytosol | - | g.3102.peg.672 or g.3102.peg.1360 | -
acetaldehyde dehydrogenase (acetylating) | Acetaldehyde + CoA + NAD+ ⇌ Acetyl-CoA + H+ + NADH | cytosol | 1.2.1.10 | g.3102.peg.1165 | -
Acetyl-CoA:carbon-dioxide ligase (ADP-forming) | Acetyl-CoA + Carboxybiotin-carboxyl-carrier protein → Holocarboxylase (biotin covalent bound to Lys residue of apoC) + Malonyl-CoA | cytosol | 6.4.1.2 | (g.3102.peg.600 or g.3102.peg.1748) and (g.3102.peg.600 or g.3102.peg.1876) | -
Pyruvate-flavodoxin oxidoreductase (EC 1.2.7.-) | Acetyl-CoA + CO2 + Reduced ferredoxin ⇌ CoA + Oxidized ferredoxin + H+ + Pyruvate | cytosol | 1.2.7.1 | g.3102.peg.2298 | -
L-Lactate dehydrogenase, irreversible | 2 Ferricytochrome c + L-lactate → 2 Ferrocytochrome C + 2 H+ + Pyruvate | cytosol | - | g.3102.peg.669 or g.3102.peg.640 or g.3102.peg.1897 or g.3102.peg.1726 | -
L-Lactate dehydrogenase (ubiquinone) | L-lactate + Ubiquinone-8 → Pyruvate + Ubiquinol-8 | cytosol | 1.1.2.3 | g.3102.peg.1726 or g.3102.peg.669 or g.3102.peg.1897 or g.3102.peg.640 | -
L-Lactate dehydrogenase (menaquinone) | L-lactate + Menaquinone 8 → Menaquinol 8 + Pyruvate | cytosol | 1.1.2.3 | g.3102.peg.1726 or g.3102.peg.669 or g.3102.peg.640 or g.3102.peg.1897 | -
Methylglyoxal Synthase | Dihydroxyacetone phosphate → methylglyoxal + phosphate | cytosol | 4.2.3.3 | g.3102.peg.43 | -
Lactoylglutathione Lyase | Reduced glutathione + methylglyoxal → (R)-S-lactoylglutathionate(1-) | cytosol | 4.4.1.5 | g.3102.peg.1982 | -
Hydroxyacylglutathione Hydrolase | H2O + (R)-S-lactoylglutathionate(1-) → Reduced glutathione + H+ + D-lactate | cytosol | 3.1.2.6 | g.3102.peg.1302 | -
Pyrophosphate:acetate phosphotransferase | Acetate + Diphosphate → Acetyl phosphate + phosphate | cytosol | - | g.3102.peg.2088 | -

Genes: g.3102.peg.2828, g.3102.peg.1165, g.3102.peg.600, g.3102.peg.1748, g.3102.peg.1876, g.3102.peg.3213, g.3102.peg.1432, g.3102.peg.1302, g.3102.peg.672, g.3102.peg.1360, g.3102.peg.2609, g.3102.peg.1982, g.3102.peg.669, g.3102.peg.640, g.3102.peg.1897, g.3102.peg.1726, g.3102.peg.43, g.3102.peg.2298, g.3102.peg.2088, g.3102.peg.2506